Pathway: Mismatch repair - Pusillibacter faecalis
KEGG pathway pfaa03430
Organism: Pusillibacter faecalis (Prokaryotes > Bacteria > Clostridia > Pusillibacter)
Projected from a reference pathway through KEGG orthologs, so not all of it need apply to this organism.
Class: Genetic Information Processing > Replication and repair

## Genes
* mutS (MM59RIKEN_14960): DNA mismatch repair protein MutS [K03555]
* mutS2 (MM59RIKEN_18850): endonuclease MutS2 [K07456]
* mutL (MM59RIKEN_15000): DNA mismatch repair protein MutL [K03572]
* MM59RIKEN_33080: DNA helicase PcrA [K03657; EC 5.6.2.4]
* MM59RIKEN_31400: exodeoxyribonuclease VII large subunit [K03601; EC 3.1.11.6]
* xseB (MM59RIKEN_31410): exodeoxyribonuclease 7 small subunit [K03602; EC 3.1.11.6]
* recJ (MM59RIKEN_17420): single-stranded-DNA-specific exonuclease RecJ [K07462; EC 3.1.-.-]
* MM59RIKEN_17400: single-stranded DNA-binding protein [K03111]
* MM59RIKEN_23260: hypothetical protein [K03111]
* MM59RIKEN_27240: single-stranded DNA-binding protein [K03111]
* dnaE (MM59RIKEN_00430): DNA-directed DNA polymerase [K02337; EC 2.7.7.7]
* polC (MM59RIKEN_28900): DNA polymerase III PolC-type [K03763; EC 2.7.7.7]
* dnaN (MM59RIKEN_14620): DNA polymerase III subunit beta [K02338; EC 2.7.7.7]
* MM59RIKEN_13750: hypothetical protein [K02343; EC 2.7.7.7]
* MM59RIKEN_06790: hypothetical protein [K02343; EC 2.7.7.7]
* MM59RIKEN_30740: hypothetical protein [K02340; EC 2.7.7.7]
* ligA (MM59RIKEN_32440): DNA ligase [K01972; EC 6.5.1.2]
